Pyridoxal 5'-phosphate salvage in Alteromonas aestuariivivens

Class: Cofactor metabolism. Proteins placed by automatic annotation (unreviewed entries).

Sub-pathway: pyridoxal 5'-phosphate from pyridoxine 5'-phosphate
Step 1 of 1: pyridoxal 5'-phosphate synthase (EC 1.4.3.5). Genes: pdxH (DXV75_02520, A0A3D8MFI8)
  pyridoxine 5'-phosphate + O2 = pyridoxal 5'-phosphate + H2O2 [RHEA:15149]
  pyridoxamine 5'-phosphate + O2 + H2O = pyridoxal 5'-phosphate + H2O2 + NH4(+) [RHEA:15817]
